Pathway: Spliceosome - Lolium perenne (perennial ryegrass)
KEGG pathway lper03040
Organism: Lolium perenne (perennial ryegrass) (Eukaryotes > Plants > Monocots > Grass family)
Projected from a reference pathway through KEGG orthologs, so not all of it need apply to this organism.
Class: Genetic Information Processing > Transcription

Genes:
127291759: heat shock 70 kDa protein 18-like [K03283]
127291760: heat shock cognate 70 kDa protein-like [K03283]
127291761: heat shock 70 kDa protein 18-like [K03283]
127292104: heat shock cognate 70 kDa protein 2 [K03283]
127294004: stromal 70 kDa heat shock-related protein, chloroplastic-like [K03283]
127294014: stromal 70 kDa heat shock-related protein, chloroplastic [K03283]
127294620: heat shock 70 kDa protein 1 [K03283]
127295980: heat shock cognate 70 kDa protein [K03283]
127295996: heat shock 70 kDa protein 18 [K03283]
127296000: heat shock cognate 70 kDa protein [K03283]
127299195: heat shock 70 kDa protein 1 [K03283]
127304538: heat shock cognate 70 kDa protein-like [K03283]
127309279: heat shock cognate 70 kDa protein-like [K03283]
127321174: heat shock cognate 70 kDa protein-like [K03283]
127321179: heat shock cognate 70 kDa protein 2 [K03283]
127321805: heat shock 70 kDa protein 4 [K03283]
127331589: heat shock 70 kDa protein 4 [K03283]
127339815: heat shock cognate 70 kDa protein 2-like [K03283]
127344515: heat shock cognate 70 kDa protein [K03283]
127347780: heat shock cognate 70 kDa protein-like [K03283]
139838834: heat shock 70 kDa protein 1-like [K03283]
127305870: SNW domain-containing protein 1 [K06063]
127292192: peptidyl-prolyl cis-trans isomerase CYP22 [K09567; EC 5.2.1.8]
127299636: pre-mRNA-processing factor 19 [K10599; EC 2.3.2.27]
127326918: pre-mRNA-processing factor 19-like [K10599; EC 2.3.2.27]
127330261: pre-mRNA-processing factor 19-like [K10599; EC 2.3.2.27]
127333893: small nuclear ribonucleoprotein B and B' [K11086]
127349221: U1 small nuclear ribonucleoprotein A [K11091]
127291736: U2 small nuclear ribonucleoprotein A' [K11092]
127295749: U2 small nuclear ribonucleoprotein B'' [K11094]
127344928: U1 small nuclear ribonucleoprotein C [K11095]
127326435: uncharacterized protein isoform X1 [K11096]
127308044: probable small nuclear ribonucleoprotein F [K11098]
127337086: U4/U6.U5 tri-snRNP-associated protein 1 [K11984]
127314832: U6 snRNA-associated Sm-like protein LSm2 [K12621]
127344263: sm-like protein LSM3B [K12622]
127342327: U6 snRNA-associated Sm-like protein LSm4 [K12623]
127315893: U6 snRNA-associated Sm-like protein LSm5 [K12624]
127323634: U6 snRNA-associated Sm-like protein LSm6 [K12625]
127327941: U6 snRNA-associated Sm-like protein LSm8 [K12627]
127300249: U4/U6 small nuclear ribonucleoprotein PRP4-like protein [K12662]
127315809: peptidyl-prolyl cis-trans isomerase CYP18-2 [K12733; EC 5.2.1.8]
127314916: DEAD-box ATP-dependent RNA helicase 42-like [K12811; EC 5.6.2.7]
127344959: DEAD-box ATP-dependent RNA helicase 42-like [K12811; EC 5.6.2.7]
127327931: DEAD-box ATP-dependent RNA helicase 15-like isoform X1 [K12812; EC 5.6.2.7]
127342656: DEAD-box ATP-dependent RNA helicase 15 [K12812; EC 5.6.2.7]
127296795: pre-mRNA-splicing factor ATP-dependent RNA helicase DEAH1-like isoform X1 [K12813; EC 5.6.2.6]
127315844: pre-mRNA-splicing factor ATP-dependent RNA helicase DEAH1-like [K12813; EC 5.6.2.6]
127333367: pre-mRNA-splicing factor ATP-dependent RNA helicase DEAH7 [K12815; EC 5.6.2.6]
127332406: pre-mRNA-processing factor 17 [K12816]
127293899: probable pre-mRNA-splicing factor ATP-dependent RNA helicase DEAH4 [K12818; EC 5.6.2.6]
127294718: probable pre-mRNA-splicing factor ATP-dependent RNA helicase DEAH5 [K12818; EC 5.6.2.6]
127299147: pre-mRNA-splicing factor ATP-dependent RNA helicase DEAH10-like [K12818; EC 5.6.2.6]
127313809: probable pre-mRNA-splicing factor ATP-dependent RNA helicase DEAH5 [K12818; EC 5.6.2.6]
127317876: pre-mRNA-splicing factor ATP-dependent RNA helicase DEAH10-like [K12818; EC 5.6.2.6]
127332603: ATP-dependent RNA helicase DEAH11, chloroplastic-like [K12818; EC 5.6.2.6]
127341556: ATP-dependent RNA helicase DEAH12, chloroplastic-like [K12818; EC 5.6.2.6]
127314386: LOW QUALITY PROTEIN: pre-mRNA-splicing factor SLU7 [K12819]
127295551: probable pre-mRNA-splicing factor ATP-dependent RNA helicase DEAH3 isoform X1 [K12820; EC 5.6.2.6]
127339358: probable pre-mRNA-splicing factor ATP-dependent RNA helicase DEAH2 [K12820; EC 5.6.2.6]
127308887: pre-mRNA-processing factor 40 [K12821]
127318587: RNA-binding protein 25 [K12822]
127341190: DEAD-box ATP-dependent RNA helicase 14-like isoform X1 [K12823; EC 5.6.2.7]
127341285: DEAD-box ATP-dependent RNA helicase 40-like [K12823; EC 5.6.2.7]
127341461: DEAD-box ATP-dependent RNA helicase 20 [K12823; EC 5.6.2.7]
127342638: DEAD-box ATP-dependent RNA helicase 40-like isoform X1 [K12823; EC 5.6.2.7]
127345295: DEAD-box ATP-dependent RNA helicase 30 [K12823; EC 5.6.2.7]
127301090: transcription elongation regulator 1 [K12824]
127296120: splicing factor 3A subunit 2 [K12826]
127343354: splicing factor 3A subunit 3 [K12827]
127308943: splicing factor 3B subunit 1 [K12828]
127292193: pre-mRNA branch site protein p14 [K12833]
127295602: DEAD-box ATP-dependent RNA helicase 24 [K12835; EC 5.6.2.7]
127314224: survival of motor neuron-related-splicing factor 30 [K12839]
127341430: splicing factor 45 [K12840]
127300386: U4/U6 small nuclear ribonucleoprotein PRP3 [K12843]
127306280: U4/U6 small nuclear ribonucleoprotein Prp31 homolog isoform X1 [K12844]
127308910: U4/U6 small nuclear ribonucleoprotein Prp31 homolog [K12844]
127296357: U4/U6 small nuclear ribonucleoprotein SNU13 [K12845]
127316090: U4/U6.U5 tri-snRNP-associated protein 3 [K12846]
127301841: uncharacterized protein isoform X1 [K12847]
127292006: U4/U6.U5 tri-snRNP component SNU23 [K12848]
127300243: pre-mRNA-splicing factor 38A [K12849]
127313063: 116 kDa U5 small nuclear ribonucleoprotein component [K12852]
127305624: DExH-box ATP-dependent RNA helicase DExH12-like [K12854; EC 5.6.2.6]
127308909: DExH-box ATP-dependent RNA helicase DExH12-like [K12854; EC 5.6.2.6]
127302624: pre-mRNA-processing factor 6 [K12855]
127311360: Prp8 binding protein [K12857]
127293222: DEAD-box ATP-dependent RNA helicase 21 [K12858; EC 5.6.2.7]
127348384: thioredoxin-like protein YLS8 [K12859]
127311673: protein CWC15 [K12863]
127298804: beta-catenin-like protein 1 [K12864]
127345335: polyglutamine-binding protein 1 [K12865]
127331884: pre-mRNA-splicing factor SYF1 [K12867]
127312916: pre-mRNA-splicing factor SYF2 [K12868]
127307257: pre-mRNA-splicing factor ISY1 [K12870]
127318047: pre-mRNA-splicing factor RBM22/SLT11 [K12872]
127322905: protein BUD31 homolog 2 [K12873]
127332334: intron-binding protein aquarius [K12874]
127332073: apoptotic chromatin condensation inducer in the nucleus [K12875]
127332074: apoptotic chromatin condensation inducer in the nucleus [K12875]
127332313: apoptotic chromatin condensation inducer in the nucleus [K12875]
127292233: RNA-binding protein 8A [K12876]
127346944: RNA-binding protein 8A [K12876]
127314200: protein mago nashi [K12877]
127334670: protein mago nashi [K12877]
127297632: THO complex subunit 1 [K12878]
127312201: THO complex subunit 2 [K12879]
127300598: THO complex subunit 3 [K12880]
127294675: THO complex subunit 4 [K12881]
127294796: THO complex subunit 4 [K12881]
127295971: THO complex subunit 4 [K12881]
127300224: THO complex subunit 4 [K12881]
127317358: THO complex subunit 4 [K12881]
127318666: THO complex subunit 4 [K12881]
127333538: THO complex subunit 4 [K12881]
127323214: nuclear cap-binding protein subunit 1 [K12882]
127307135: nuclear cap-binding protein subunit 2 [K12883]
127331556: serine/arginine-rich splicing factor SR30 [K12890]
127331597: serine/arginine-rich splicing factor SR30 isoform X1 [K12890]
127330901: serine/arginine-rich splicing factor RS31 [K12893]
127307150: serine/arginine-rich splicing factor RSZ23-like isoform X1 [K12896]
127302224: eukaryotic initiation factor 4A-III homolog A-like [K13025; EC 5.6.2.7]
127326806: eukaryotic initiation factor 4A-III homolog A [K13025; EC 5.6.2.7]
127337136: eukaryotic initiation factor 4A-III homolog A-like [K13025; EC 5.6.2.7]
127341286: RNA-binding protein FUS [K13098]
127296210: protein MOS2-like [K13101]
127316204: protein MOS2-like [K13101]
127311409: pre-mRNA-splicing factor CWC26 [K13106]
127292036: zinc finger CCCH domain-containing protein 25 [K13107]
127294453: smad nuclear-interacting protein 1 [K13108]
127305942: THO complex subunit 5 [K13174]
127300818: THO complex subunit 6 [K13175]
127314917: THO complex subunit 7 [K13176]
127344958: THO complex subunit 7 [K13176]
127337799: U1 spliceosomal RNA [K14276]
127297849: U5 spliceosomal RNA [K14279]
127297850: U5 spliceosomal RNA [K14279]
127328030: U5 spliceosomal RNA [K14279]
127337807: U5 spliceosomal RNA [K14279]
127316917: pre-mRNA-splicing factor CWC25 [K28450]
127342778: splicing factor YJU2 [K28527]
